MapMan bin: Solute transport > carrier-mediated transport > APC superfamily > SulP family
Species: Lonicera japonica
Database: MapMan bin assignment (PLAZA 5.0)
Identifier: 24.2.3.1
Parent bin: Solute transport > carrier-mediated transport > APC superfamily
Child terms with annotated genes: Solute transport > carrier-mediated transport > APC superfamily > SulP family > sulfate transporter (SULTR) (15); Solute transport > carrier-mediated transport > APC superfamily > SulP family > molybdate transporter (MOT) (5)

Solute transport > carrier-mediated transport > APC superfamily > SulP family > sulfate transporter (SULTR) (15):
Lj1A50G86, Lj2A1167G92, Lj2C554G2, Lj3A729T50, Lj4A108T51, Lj4A714T42, Lj5C241T9, Lj6A745T51, Lj7A647T55, Lj8A90T47, Lj9A319T63, Lj9C319T7, Lj9C507T9, Lju1163A0T45, Lju1163C0G2

Solute transport > carrier-mediated transport > APC superfamily > SulP family > molybdate transporter (MOT) (5):
Lj5C65T9, Lj8P609T19, Lj8A335T44, Lj8C608T4, Lj8C608T5
